Phenylalanine metabolism in Citrobacter portucalensis P10159
Subsystem of AGORA2 Citrobacter portucalensis P10159, a genome-scale metabolic model of Citrobacter portucalensis P10159, version 2.01. It holds 22 reactions and 25 genes.

reaction | equation | compartment | EC | gene rule | PMID
3HCINNMH: 3-hydroxycinnamate hydroxylase | 3-hydroxycinnamic acid + H+ + NADH + O2 → 2,3-dihydroxicinnamic acid + H2O + NAD+ | cytosol | 1.14.13.- | Citrobacter_portucalensis_P10159__.RAST.CDS.1759 | -
3HPPPNH: 3-(3-hydroxy-phenyl)propionate hydroxylase | 3-(3-hydroxy-phenyl)propionate + H+ + NADH + O2 → 3-(2,3-Dihydroxyphenyl)propanoate + H2O + NAD+ | cytosol | 1.14.13.- | Citrobacter_portucalensis_P10159__.RAST.CDS.1759 | -
CINNDO: Cinnamate dioxygenase | trans-Cinnamate + H+ + NADH + O2 → cis-3-(3-carboxyethenyl)-3,5-cyclohexadiene-1,2-diol + NAD+ | cytosol | 1.14.12.19, 1.14.12.- | Citrobacter_portucalensis_P10159__.RAST.CDS.4108 or Citrobacter_portucalensis_P10159__.RAST.CDS.4107 | -
DHCIND: 2,3-dihydroxycinnamate dehydrogenase | cis-3-(3-carboxyethenyl)-3,5-cyclohexadiene-1,2-diol + NAD+ → 2,3-dihydroxicinnamic acid + H+ + NADH | cytosol | 1.3.1.87 | Citrobacter_portucalensis_P10159__.RAST.CDS.4105 | -
DDPA: 3-deoxy-D-arabino-heptulosonate 7-phosphate synthetase | D-Erythrose 4-phosphate + H2O + Phosphoenolpyruvate → 2-Dehydro-3-deoxy-D-arabino-heptonate 7-phosphate + phosphate | cytosol | 4.1.2.15 | unknown gene and (Citrobacter_portucalensis_P10159__.RAST.CDS.4056 or Citrobacter_portucalensis_P10159__.RAST.CDS.1346 or Citrobacter_portucalensis_P10159__.RAST.CDS.673) and unknown gene | -
DHQS: 3-dehydroquinate synthase | 2-Dehydro-3-deoxy-D-arabino-heptonate 7-phosphate → 3-Dehydroquinate + phosphate | cytosol | 4.2.3.4 | Citrobacter_portucalensis_P10159__.RAST.CDS.2399 | -
DHQTi: 3-dehydroquinate dehydratase, irreversible | 3-Dehydroquinate → 3-Dehydroshikimate + H2O | cytosol | 4.2.1.10 | Citrobacter_portucalensis_P10159__.RAST.CDS.662 | -
SHK3Dr: shikimate dehydrogenase | 3-Dehydroshikimate + H+ + NADPH ⇌ NADP+ + Shikimate | cytosol | 1.1.1.25 | Citrobacter_portucalensis_P10159__.RAST.CDS.2314 or Citrobacter_portucalensis_P10159__.RAST.CDS.661 or Citrobacter_portucalensis_P10159__.RAST.CDS.3082 | -
SHKK: shikimate kinase | ATP + Shikimate → ADP + H+ + Shikimate 5-phosphate | cytosol | 2.7.1.71 | Citrobacter_portucalensis_P10159__.RAST.CDS.2400 or Citrobacter_portucalensis_P10159__.RAST.CDS.1720 | -
PSCVT: 3-phosphoshikimate 1-carboxyvinyltransferase | Phosphoenolpyruvate + Shikimate 5-phosphate ⇌ 5-O-(1-Carboxyvinyl)-3-phosphoshikimate + phosphate | cytosol | 2.5.1.19 | Citrobacter_portucalensis_P10159__.RAST.CDS.1138 | -
CHORS: chorismate synthase | 5-O-(1-Carboxyvinyl)-3-phosphoshikimate → chorismate + phosphate | cytosol | 4.2.3.5 | Citrobacter_portucalensis_P10159__.RAST.CDS.4332 | -
HKNDDH: 2-hydroxy-6-ketonona-2,4-dienedioic acid hydrolase | H2O + 2-Hydroxy-6-oxonona-2,4-diene-1,9-dioate → H+ + 2-Oxopent-4-enoate + Succinate | cytosol | 3.7.1.- | Citrobacter_portucalensis_P10159__.RAST.CDS.1757 | -
OP4ENH: 2-oxopent-4-enoate hydratase | H2O + 2-Oxopent-4-enoate → 4-Hydroxy-2-oxopentanoate | cytosol | 4.2.1.80 | Citrobacter_portucalensis_P10159__.RAST.CDS.1756 | -
HOPNTAL: 4-hydroxy-2-oxopentanoate aldolase | 4-Hydroxy-2-oxopentanoate → Acetaldehyde + Pyruvate | cytosol | 4.1.3.39 | Citrobacter_portucalensis_P10159__.RAST.CDS.1754 | -
HKNTDH: 2-hydroxy-6-ketononotrienedioate hydrolase | H2O + 2-hydroxy-6-ketononatrienedioate → Fumarate + H+ + 2-Oxopent-4-enoate | cytosol | 3.7.1.14 | Citrobacter_portucalensis_P10159__.RAST.CDS.1757 | -
LARGNAT: L-arogenate:2-oxoglutarate aminotransferase | L-Arogenate + Oxaloacetate ⇌ L-aspartate + Prephenate | cytosol | 2.6.1.57 | Citrobacter_portucalensis_P10159__.RAST.CDS.3128 | -
PPNDH: prephenate dehydratase | H+ + Prephenate → CO2 + H2O + keto-phenylpyruvate | cytosol | 4.2.1.51 | Citrobacter_portucalensis_P10159__.RAST.CDS.4058 | -
PHETA1: Phenylalanine Transaminase | 2-Oxoglutarate + L-phenylalanine ⇌ L-glutamate + keto-phenylpyruvate | cytosol | 2.6.1.1, 2.6.1.42, 2.6.1.5, 2.6.1.57, 2.6.1.58, 2.6.1.9 | Citrobacter_portucalensis_P10159__.RAST.CDS.3128 or (unknown gene and Citrobacter_portucalensis_P10159__.RAST.CDS.4644) | -
MELTOX: Melilotate 3-monooxygenase | H+ + Melilotate + NADH + O2 → 3-(2,3-Dihydroxyphenyl)propanoate + H2O + NAD+ | cytosol | 1.14.13.4 | Citrobacter_portucalensis_P10159__.RAST.CDS.1759 | -
PACCOAL: Phenylacetate Coenzyme A Ligase | ATP + CoA + phenylacetate → AMP + phenylacetyl-CoA(4-) + Diphosphate | cytosol | 6.2.1.30 | Citrobacter_portucalensis_P10159__.RAST.CDS.836 | -
PPPNDO: Phenylpropanoate Dioxygenase | H+ + NADH + O2 + Phenylpropanoate → cis-3-(3-carboxyethyl)-3,5-cyclohexadiene-1,2-diol + NAD+ | cytosol | 1.14.12.19 | Citrobacter_portucalensis_P10159__.RAST.CDS.4108 or Citrobacter_portucalensis_P10159__.RAST.CDS.4107 or (Citrobacter_portucalensis_P10159__.RAST.CDS.4106 and Citrobacter_portucalensis_P10159__.RAST.CDS.4104) | -
DHPPD: 2,3-dihydroxyphenylpropionate dehydrogenase | cis-3-(3-carboxyethyl)-3,5-cyclohexadiene-1,2-diol + NAD+ → 3-(2,3-Dihydroxyphenyl)propanoate + H+ + NADH | cytosol | 1.3.1.87 | Citrobacter_portucalensis_P10159__.RAST.CDS.4105 | -

Genes: Citrobacter_portucalensis_P10159__.RAST.CDS.1759, Citrobacter_portucalensis_P10159__.RAST.CDS.4332, Citrobacter_portucalensis_P10159__.RAST.CDS.4108, Citrobacter_portucalensis_P10159__.RAST.CDS.4107, Citrobacter_portucalensis_P10159__.RAST.CDS.4056, Citrobacter_portucalensis_P10159__.RAST.CDS.1346, Citrobacter_portucalensis_P10159__.RAST.CDS.673, Citrobacter_portucalensis_P10159__.RAST.CDS.4105, Citrobacter_portucalensis_P10159__.RAST.CDS.2399, Citrobacter_portucalensis_P10159__.RAST.CDS.662, Citrobacter_portucalensis_P10159__.RAST.CDS.1757, Citrobacter_portucalensis_P10159__.RAST.CDS.1754, Citrobacter_portucalensis_P10159__.RAST.CDS.3128, Citrobacter_portucalensis_P10159__.RAST.CDS.1756, Citrobacter_portucalensis_P10159__.RAST.CDS.836, Citrobacter_portucalensis_P10159__.RAST.CDS.4644, Citrobacter_portucalensis_P10159__.RAST.CDS.4058, Citrobacter_portucalensis_P10159__.RAST.CDS.4106, Citrobacter_portucalensis_P10159__.RAST.CDS.4104, Citrobacter_portucalensis_P10159__.RAST.CDS.1138, Citrobacter_portucalensis_P10159__.RAST.CDS.2314, Citrobacter_portucalensis_P10159__.RAST.CDS.661, Citrobacter_portucalensis_P10159__.RAST.CDS.3082, Citrobacter_portucalensis_P10159__.RAST.CDS.2400, Citrobacter_portucalensis_P10159__.RAST.CDS.1720